# Protein biosynthesis > translation initiation > mRNA loading

Organism: Setaria viridis
Source: MapMan bin assignment (PLAZA 5.0)

Protein biosynthesis > translation initiation > mRNA loading > mRNA unwinding factor (eIF4A) (2):
LOC117852573, LOC117854043

Protein biosynthesis > translation initiation > mRNA loading > mRNA unwinding factor (eIF4B) (2):
LOC117863375, LOC117860086

Protein biosynthesis > translation initiation > mRNA loading > eIF4F mRNA unwinding complex (3):
- LOC117843714 (eukaryotic translation initiation factor 4G)
- LOC117859161 (eukaryotic translation initiation factor 4E-1)
- LOC117864529 (eukaryotic translation initiation factor 4G)

Protein biosynthesis > translation initiation > mRNA loading > eIF-iso4F unwinding complex (3):
- LOC117836361 (eukaryotic translation initiation factor)
- LOC117861486 (eukaryotic translation initiation factor)
- LOC117863815 (eukaryotic translation initiation factor)

Protein biosynthesis > translation initiation > mRNA loading > mRNA poly-A-tail binding factor (PABP) (4):
- LOC117840250 (polyadenylate-binding protein 7)
- LOC117843894 (polyadenylate-binding protein 2)
- LOC117863686 (polyadenylate-binding protein 2)
- Sevir.4G240800

Protein biosynthesis > translation initiation > mRNA loading > RNA-cap-binding factor (4EHP) (1):
- LOC117835997 (eukaryotic translation initiation factor NCBP)

Identifier: 17.4.2
Parent bin: Protein biosynthesis > translation initiation
Child terms with annotated genes: Protein biosynthesis > translation initiation > mRNA loading > mRNA unwinding factor (eIF4A) (2); Protein biosynthesis > translation initiation > mRNA loading > mRNA unwinding factor (eIF4B) (2); Protein biosynthesis > translation initiation > mRNA loading > eIF4F mRNA unwinding complex (3); Protein biosynthesis > translation initiation > mRNA loading > eIF-iso4F unwinding complex (3); Protein biosynthesis > translation initiation > mRNA loading > mRNA poly-A-tail binding factor (PABP) (4); Protein biosynthesis > translation initiation > mRNA loading > RNA-cap-binding factor (4EHP) (1)
